# Secondary metabolism > phenolics > coumarin biosynthesis

Organism: Actinidia chinensis
Source: MapMan bin assignment (PLAZA 5.0)

Secondary metabolism > phenolics > coumarin biosynthesis > coumarin synthase (COSY) (1):
- Actinidia05676

Identifier: 9.2.3
Parent bin: Secondary metabolism > phenolics
Child terms with annotated genes: Secondary metabolism > phenolics > coumarin biosynthesis > coumarin synthase (COSY) (1)
